Organism: Mus musculus (translated from human by orthology)

Regulation collected from pathway and interaction resources:
1. Cdc7 (Cell division cycle 7-related protein kinase) acts on [this gene product] [ACSN, HPRD, Lit-BM-17, PhosphoPoint, SPIKE; PMID 15279786, 17018296, 17102137, 17116885, 17296725, 17303408, 17582221, 17660363, 18590585, 19793801, 7575488, 12614612, 15232106, 17145710]
2. Cdk1 (Cyclin-dependent kinase 1) acts on [this gene product] [ACSN, HPRD, PhosphoSite, iPTMnet, phosphoELM; PMID 15279786, 17102137, 17116885, 17296725, 17303408, 17582221, 17660363, 18590585, 19793801, 7575488]
3. Atm (Serine-protein kinase ATM) acts on [this gene product] [SPIKE; PMID 17525332]
4. Binding partners, no direction known: Cdc6 [HPRD, Lit-BM-17, SPIKE, Wang; PMID 15232106, 17145710]; Hmga1 [DIP, IntAct, Lit-BM-17; PMID 18234858]; Lhx4 [HuRI, IntAct; PMID 25416956, 31515488, 32296183]; Mcm2 [HPRD, Lit-BM-17, SPIKE, Wang; PMID 15232106, 17145710]; Mcm5 [HPRD, Wang; PMID 12614612]; Mcm6 [HPRD, Lit-BM-17, SPIKE, Wang; PMID 15232106, 17145710]; Mcm7 [HPRD, Lit-BM-17, SPIKE, Wang; PMID 15232106, 17145710]; Orc2 [HINT, HPRD, Wang; PMID 11323433, 16549788, 33961781]; Orc3 [HINT, HPRD, IntAct, Lit-BM-17, SPIKE, Wang; PMID 11323433, 17716973, 15232106, 12614612, 15910003, 17145710]; Orc4 [DIP, HINT, HPRD, IntAct, Lit-BM-17, SPIKE, Wang; PMID 18234858, 15232106, 12614612, 15910003, 17145710]; Orc5 [DIP, HINT, Wang; PMID 18234858]; [this gene product] [HINT, HPRD; PMID 21502537, 15232106]

Target: Orc6
Identifier: Q3TQX1